One subsystem of EMBL GEMs Arsenicibacter rosenii SM 1, a genome-scale metabolic model of Arsenicibacter rosenii SM 1: 101 reactions and 88 genes.
The model file names no subsystems; reactions are grouped by the subsystem or pathway that their identifiers have in BiGG, VMH, KEGG or MetaCyc, so a group may be only a fragment of its pathway.

1. 2-dehydro-D-gluconate reductase (NADH)
   H+ + NADH + 2-Dehydro-D-gluconate => D-Gluconate + NAD+  (cytosol)
   Genes: WP_071505704.1

2. 5-dehydro-D-gluconate reductase, EC 1.1.1.69
   5-Dehydro-D-gluconate + H+ + NADPH <=> D-Gluconate + NADP+  (cytosol)
   Genes: WP_071503904.1 or WP_071504093.1

3. Gluconokinase, EC 2.7.1.12
   ATP + D-Gluconate => 6-Phospho-D-gluconate + ADP + H+  (cytosol)
   Genes: WP_071505604.1

4. 2-dehydro-D-gluconate reductase (NADPH), EC 1.1.1.215
   H+ + NADPH + 2-Dehydro-D-gluconate => D-Gluconate + NADP+  (cytosol)
   Genes: WP_071505704.1

5. Arabinose-5-phosphate isomerase, EC 5.3.1.13
   D-Ribulose 5-phosphate <=> D-Arabinose 5-phosphate  (cytosol)
   Genes: WP_071504410.1

6. N-acetylmuramate 6-phosphate hydrolase, EC 4.2.1.126
   N-acetylmuramate 6-phosphate + H2O => N-Acetyl-D-glucosamine 6-phosphate + D-Lactate  (cytosol)
   Genes: WP_071505964.1

7. N-acetylglucosamine-6-phosphate deacetylase, EC 3.5.1.25
   N-Acetyl-D-glucosamine 6-phosphate + H2O => Acetate + D-Glucosamine 6-phosphate  (cytosol)
   Genes: WP_071501370.1 or WP_071504229.1

8. Glucosamine-6-phosphate deaminase, EC 3.5.99.6
   D-Glucosamine 6-phosphate + H2O => D-Fructose 6-phosphate + Ammonium  (cytosol)
   Genes: WP_071505317.1

9. Mannose-6-phosphate isomerase, EC 5.3.1.8
   D-Mannose 6-phosphate <=> D-Fructose 6-phosphate  (cytosol)
   Genes: WP_071501273.1 or WP_071502020.1 or WP_071505707.1

10. N-acetylmannosamine 6-phosphate epimerase, EC 5.1.3.9
   N-Acetyl-D-mannosamine 6-phosphate <=> N-Acetyl-D-glucosamine 6-phosphate  (cytosol)

11. N-Acetylneuraminate lyase, EC 4.1.3.3
   N-Acetylneuraminate => N-Acetyl-D-mannosamine + Pyruvate  (cytosol)
   Genes: WP_071501354.1 or WP_071503795.1 or WP_071505614.1

12. N-acetyl-D-mannosamine kinase, EC 2.7.1.60
   N-Acetyl-D-mannosamine + ATP => N-Acetyl-D-mannosamine 6-phosphate + ADP + H+  (cytosol)

13. Alcohol dehydrogenase (methanol), EC 1.1.1.244
   Methanol + NAD+ <=> Formaldehyde + H+ + NADH  (cytosol)
   Genes: WP_071502926.1 or WP_071503794.1

14. Alcohol dehydrogenase (glycerol), EC 1.1.1.72
   D-Glyceraldehyde + H+ + NADH <=> Glycerol + NAD+  (cytosol)
   Genes: WP_071503794.1

15. Glycerol kinase, EC 2.7.1.30
   ATP + Glycerol => ADP + Glycerol 3-phosphate + H+  (cytosol)
   Genes: WP_071505150.1

16. Glycerol-3-phosphate dehydrogenase (NADP), EC 1.1.1.94
   Glycerol 3-phosphate + NADP+ <=> Dihydroxyacetone phosphate + H+ + NADPH  (cytosol)
   Genes: WP_071505405.1

17. Alkaline phosphatase, EC 3.1.3.2
   Dihydroxyacetone phosphate + H2O => Dihydroxyacetone + Phosphate  (cytosol)
   Genes: WP_071506412.1

18. Rhamnulose-1-phosphate aldolase, EC 4.1.2.19
   L-Rhamnulose 1-phosphate <=> Dihydroxyacetone phosphate + L-Lactaldehyde  (cytosol)

19. Tagatose-bisphosphate aldolase, EC 4.1.2.40
   D-Tagatose 1,6-biphosphate <=> Dihydroxyacetone phosphate + Glyceraldehyde 3-phosphate  (cytosol)

20. Lactaldehyde dehydrogenase, EC 1.2.1.22
   H2O + L-Lactaldehyde + NAD+ => 2 H+ + L-Lactate + NADH  (cytosol)
   Genes: WP_071501056.1 or WP_071502427.1

21. Lacaldehyde reductase (S-propane-1,2-diol forming), EC 1.1.1.77
   H+ + L-Lactaldehyde + NADH <=> (S)-Propane-1,2-diol + NAD+  (cytosol)
   Genes: WP_071501056.1 or WP_071503794.1

22. Alcohol dehydrogenase (butanol), EC 1.1.1, 1.1.1.-
   NAD+ + Butanol <=> Butanal + H+ + NADH  (cytosol)
   Genes: WP_071503794.1

23. Aldehyde dehydrogenase (butanal, NAD)
   Butanal + H2O + NAD+ => Butyrate (n-C4:0) + 2 H+ + NADH  (cytosol)
   Genes: WP_071501056.1

24. Aldehyde dehydrogenase (propanal, NADP)
   H2O + NADP+ + Propanal => 2 H+ + NADPH + Propionate (n-C3:0)  (cytosol)
   Genes: WP_071502427.1

25. Acetate-CoA ligase (ADP-forming), EC 6.2.1.13
   ATP + CoA + Propionate (n-C3:0) => ADP + Phosphate + Propanoyl-CoA  (cytosol)
   Genes: WP_071505579.1

26. Pyruvate synthase
   2-Oxobutanoate + CoA + Ferredoxin (oxidized form 4:2) <=> CO2 + H+ + Propanoyl-CoA + Ferredoxin (reduced form 4:2)  (cytosol)

27. 3-methyl-2-oxopentanoate dehydrogenase (ferredoxin)
   (S)-3-Methyl-2-oxopentanoate + CoA + Ferredoxin (oxidized form 4:2) <=> CO2 + H+ + 2-Methylbutanoyl-CoA + Ferredoxin (reduced form 4:2)  (cytosol)

28. Altronate hydrolase, EC 4.2.1.7
   D-Altronate => 2-Dehydro-3-deoxy-D-gluconate + H2O  (cytosol)
   Genes: WP_071504761.1 or WP_071504952.1

29. 2-dehydro-3-deoxygluconokinase, EC 2.7.1.45
   2-Dehydro-3-deoxy-D-gluconate + ATP => 2-Dehydro-3-deoxy-D-gluconate 6-phosphate + ADP + H+  (cytosol)
   Genes: WP_071504759.1

30. L-fucose isomerase, EC 5.3.1.3
   D Arabinose <=> D-Ribulose  (cytosol)
   Genes: WP_071503135.1

31. L-arabinose isomerase, EC 5.3.1.4
   L-Arabinose <=> L-Ribulose  (cytosol)
   Genes: WP_071502951.1

32. L-ribulokinase (L-ribulose), EC 2.7.1.16
   ATP + L-Ribulose => ADP + H+ + L-Ribulose 5-phosphate  (cytosol)
   Genes: WP_071502950.1

33. L-ribulose-phosphate 4-epimerase, EC 5.1.3.4
   L-Ribulose 5-phosphate <=> D-Xylulose 5-phosphate  (cytosol)
   Genes: WP_071503204.1

34. Arginine deiminase, EC 3.5.3.6
   L-Arginine + H2O => L-Citrulline + Ammonium  (cytosol)
   Genes: WP_071506482.1

35. 3,5-cyclic-nucleotide phosphodiesterase
   H2O + Cyclic diguanosine monophosphate => H+ + 5-Phosphoguanylyl(3->5)guanosine  (cytosol)
   Genes: WP_071501146.1 or WP_071504223.1 or WP_071504963.1

36. 2,4-dihydroxyhept-2-ene-1,7-dioic acid aldolase, EC 4.1.2.52
   2,4-Dihydroxyhept-2-enedioate => Pyruvate + Succinic semialdehyde  (cytosol)
   Genes: WP_071502430.1

37. Beta-fructofuranosidase, EC 3.2.1.26
   H2O + Sucrose 6-phosphate => D-Fructose + D-Glucose 6-phosphate  (cytosol)

38. Hexokinase (D-fructose:ATP), EC 2.7.1.4
   ATP + D-Fructose => ADP + D-Fructose 6-phosphate + H+  (cytosol)
   Genes: WP_071501453.1 or WP_071503314.1 or WP_071506084.1

39. Xylose isomerase, EC 5.3.1.5
   D-Glucose <=> D-Fructose  (cytosol)
   Genes: WP_071504261.1

40. Phosphoglucomutase, EC 5.4.2.5
   D-Glucose 1-phosphate <=> D-Glucose 6-phosphate  (cytosol)
   Genes: WP_071502465.1 or WP_071504606.1 or WP_071505081.1

41. Galactarate dehydratase, EC 4.2.1.42
   D-Galactarate => 5-Dehydro-4-deoxy-D-glucarate + H2O  (cytosol)
   Genes: WP_071504761.1

42. 5-dehydro-4-deoxyglucarate aldolase, EC 4.1.2.20
   5-Dehydro-4-deoxy-D-glucarate => 2-Hydroxy-3-oxopropanoate + Pyruvate  (cytosol)

43. Hydroxypyruvate isomerase, EC 5.3.1.22
   Hydroxypyruvate <=> 2-Hydroxy-3-oxopropanoate  (cytosol)
   Genes: WP_071501865.1 or WP_083422257.1

44. Tartronate semialdehyde reductase, EC 1.1.1.60
   2-Hydroxy-3-oxopropanoate + H+ + NADH <=> (R)-Glycerate + NAD+  (cytosol)

45. L-galactonate oxidoreductase, EC 1.1.1.
   L-Galactonate + NAD+ => H+ + NADH + D-Tagaturonate  (cytosol)
   Genes: WP_071502306.1

46. Glucuronate isomerase (D-galacturonate), EC 5.3.1.12
   D-Galacturonate <=> D-Tagaturonate  (cytosol)
   Genes: WP_071504760.1

47. Tagaturonate reductase, EC 1.1.1.58
   D-Altronate + NAD+ <=> H+ + NADH + D-Tagaturonate  (cytosol)
   Genes: WP_071503397.1 or WP_071504762.1

48. A-galactosidase (melibiose), EC 3.2.1.22
   H2O + Melibiose => D-Galactose + D-Glucose  (cytosol)
   Genes: WP_083422270.1

49. Galactokinase, EC 2.7.1.6
   ATP + D-Galactose <=> ADP + Alpha-D-Galactose 1-phosphate + H+  (cytosol)
   Genes: WP_071501314.1 or WP_071501849.1 or WP_071502865.1

50. UDPglucose--hexose-1-phosphate uridylyltransferase, EC 2.7.7.12
   Alpha-D-Galactose 1-phosphate + UDPglucose <=> D-Glucose 1-phosphate + UDPgalactose  (cytosol)

51. UDPglucose 4-epimerase, EC 5.1.3.2
   UDPglucose <=> UDPgalactose  (cytosol)
   Genes: WP_071502182.1 or WP_071502861.1 or WP_071504438.1 or WP_071505857.1

52. Galactitol-1-phosphate dehydrogenase, EC 1.1.1.251, 1.1.1.
   Galactitol 1-phosphate + NAD+ <=> H+ + NADH + D-Tagatose 6-phosphate  (cytosol)

53. Phosphofructokinase, EC 2.7.1.56
   ATP + D-Tagatose 6-phosphate => ADP + H+ + D-Tagatose 1,6-biphosphate  (cytosol)
   Genes: WP_071504513.1 or WP_071506348.1

54. Glycine transaminase, EC 2.6.1.44
   L-Glutamate + Glyoxylate => 2-Oxoglutarate + Glycine  (cytosol)
   Genes: WP_071503471.1

55. Glucuronate isomerase (D-glucuronate), EC 5.3.1.12
   D-Glucuronate <=> D-Fructuronate  (cytosol)
   Genes: WP_071504760.1

56. Mannonate oxidoreductase, EC 1.1.1.57
   D-Mannonate + NAD+ <=> D-Fructuronate + H+ + NADH  (cytosol)

57. Hexokinase (D-mannose:ATP), EC 2.7.1.7
   ATP + D-Mannose => ADP + H+ + D-Mannose 6-phosphate  (cytosol)
   Genes: WP_071501453.1

58. Phosphomannomutase, EC 5.4.2.8
   D-Mannose 1-phosphate <=> D-Mannose 6-phosphate  (cytosol)
   Genes: WP_071502440.1 or WP_071505471.1

59. Hydroxypyruvate reductase (NADH), EC 1.1.1.81
   H+ + Hydroxypyruvate + NADH => (R)-Glycerate + NAD+  (cytosol)
   Genes: WP_071502411.1 or WP_071502843.1 or WP_071505704.1 or WP_071506804.1

60. Hydroxypyruvate reductase (NADPH), EC 1.1.1.81
   H+ + Hydroxypyruvate + NADPH => (R)-Glycerate + NADP+  (cytosol)
   Genes: WP_071505704.1

61. Ketoinositol reductase
   Myo-Inositol + NADP+ <=> H+ + NADPH + 2-Inosose  (cytosol)
   Genes: WP_071502831.1

62. B-galactosidase, EC 3.2.1.23
   H2O + Lactose => D-Galactose + D-Glucose  (cytosol)
   Genes: WP_071503803.1 or WP_071506370.1 or WP_083421734.1

63. B-galactosidase, EC 3.2.1.23
   H2O + Lactose => D-Galactose + D-Glucose  (periplasm)
   Genes: WP_083421734.1

64. Lyxose isomerase, EC 5.3.1.-
   L-Lyxose => L-Xylulose  (cytosol)

65. L-xylulokinase, EC 2.7.1.53
   ATP + L-Xylulose => ADP + H+ + L-Xylulose 5-phosphate  (cytosol)
   Genes: WP_071502950.1

66. L-xylulose 5-phosphate 3-epimerase, EC 5.1.3.22
   L-Xylulose 5-phosphate => L-Ribulose 5-phosphate  (cytosol)
   Genes: WP_071503130.1 or WP_071503204.1

67. Methylmalonyl-CoA mutase
   Succinyl-CoA => (S)-Methylmalonyl-CoA  (cytosol)
   Genes: WP_071505812.1

68. Methylmalonyl-CoA epimerase, EC 5.1.99.1
   (R)-Methylmalonyl-CoA <=> (S)-Methylmalonyl-CoA  (cytosol)
   Genes: WP_071505301.1

69. Methylmalonyl-CoA mutase, EC 5.4.99.2
   Succinyl-CoA => (R)-Methylmalonyl-CoA  (cytosol)
   Genes: WP_071505812.1 or (WP_071505812.1 and WP_071505813.1)

70. D-mannonate hydrolyase, EC 4.2.1.8
   D-Mannonate => 2-Dehydro-3-deoxy-D-gluconate + H2O  (cytosol)
   Genes: WP_071502955.1

71. Phosphoglycolate phosphatase, EC 3.1.3.18
   2-Phosphoglycolate + H2O => Glycolate + Phosphate  (cytosol)
   Genes: WP_071504034.1 or WP_071505940.1

72. Phosphopentomutase 2 (deoxyribose), EC 5.4.2.7
   2-Deoxy-D-ribose 1-phosphate <=> 2-Deoxy-D-ribose 5-phosphate  (cytosol)

73. Deoxyribose-phosphate aldolase, EC 4.1.2.4
   2-Deoxy-D-ribose 5-phosphate => Acetaldehyde + Glyceraldehyde 3-phosphate  (cytosol)
   Genes: WP_071503717.1

74. Aldehyde dehydrogenase (acetaldehyde, NAD), EC 1.2.1.5
   Acetaldehyde + H2O + NAD+ => Acetate + 2 H+ + NADH  (cytosol)
   Genes: WP_071501056.1 or WP_071501304.1 or WP_071501538.1 or WP_071502427.1 or WP_071504625.1

75. Aldehyde dehydrogenase (acetaldehyde, NADP), EC 1.2.1.5
   Acetaldehyde + H2O + NADP+ => Acetate + 2 H+ + NADPH  (cytosol)
   Genes: WP_071502427.1

76. L-rhamnose isomerase, EC 5.3.1.14
   L-Rhamnose <=> L-Rhamnulose  (cytosol)
   Genes: WP_071503974.1

77. Rhamnulokinase, EC 2.7.1.5
   ATP + L-Rhamnulose => ADP + H+ + L-Rhamnulose 1-phosphate  (cytosol)

78. Sucrose hydrolyzing enzyme, EC 3.2.1.48
   H2O + Sucrose => D-Fructose + D-Glucose  (cytosol)
   Genes: WP_083422281.1

79. Trehalose-6-phosphate hydrolase, EC 3.2.1.93
   H2O + Alpha,alpha'-Trehalose 6-phosphate => D-Glucose 6-phosphate + D-Glucose  (cytosol)
   Genes: WP_071503136.1 or WP_083421901.1 or WP_083422281.1

80. Alpha,alpha-trehalase (periplasm), EC 3.2.1.28
   H2O + Trehalose => 2 D-Glucose  (periplasm)
   Genes: WP_071501998.1

81. Xylose isomerase, EC 5.3.1.5
   D-Xylose <=> D-Xylulose  (cytosol)
   Genes: WP_071504261.1

82. Xylulokinase, EC 2.7.1.17
   ATP + D-Xylulose => ADP + H+ + D-Xylulose 5-phosphate  (cytosol)
   Genes: WP_071502950.1 or WP_071506548.1

83. Amylomaltase (maltotriose), EC 2.4.1.25
   Maltose + Maltotriose => D-Glucose + Maltotetraose  (cytosol)
   Genes: WP_071506085.1

84. Amylomaltase (maltotetraose), EC 2.4.1.25
   Maltose + Maltotetraose => D-Glucose + Maltopentaose  (cytosol)
   Genes: WP_071506085.1

85. Amylomaltase (maltopentaose), EC 2.4.1.25
   Maltose + Maltopentaose => D-Glucose + Maltohexaose  (cytosol)
   Genes: WP_071506085.1

86. Amylomaltase (maltohexaose), EC 2.4.1.25
   Maltose + Maltohexaose => D-Glucose + Maltoheptaose  (cytosol)
   Genes: WP_071506085.1

87. Maltodextrin glucosidase (maltoheptaose), EC 3.2.1.20
   H2O + Maltoheptaose => D-Glucose + Maltohexaose  (cytosol)
   Genes: WP_083422281.1

88. Maltodextrin glucosidase (maltohexaose), EC 3.2.1.20
   H2O + Maltohexaose => D-Glucose + Maltopentaose  (cytosol)
   Genes: WP_083422281.1

89. Maltodextrin glucosidase (maltopentaose), EC 3.2.1.74
   H2O + Maltopentaose => D-Glucose + Maltotetraose  (cytosol)
   Genes: WP_083422281.1

90. Maltodextrin glucosidase (maltotetraose)
   H2O + Maltotetraose => D-Glucose + Maltotriose  (cytosol)
   Genes: WP_083422281.1

91. Maltodextrin glucosidase (maltotriose), EC 3.2.1.20
   H2O + Maltotriose => D-Glucose + Maltose  (cytosol)
   Genes: WP_083422281.1

92. Maltose trehalose isomerase, EC 5.4.99.16
   Trehalose <=> Maltose  (cytosol)
   Genes: WP_071502110.1

93. Maltooligosyltrehalose synthase (maltotetraose)
   Maltotetraose => Maltosyltrehalose  (cytosol)
   Genes: WP_071506085.1

94. Maltooligosyltrehalose trehalohydrolase (maltosyltrehalose)
   H2O + Maltosyltrehalose => Maltose + Trehalose  (cytosol)
   Genes: WP_071506105.1

95. Alpha,alpha-trehalase, EC 3.2.1.28
   H2O + Trehalose => 2 D-Glucose  (cytosol)
   Genes: WP_071501998.1

96. Maltooligosyltrehalose synthase (maltopentaose)
   Maltopentaose => Maltotriosyltrehalose  (cytosol)
   Genes: WP_071506085.1

97. Maltooligosyltrehalose trehalohydrolase (maltotriosyltrehalose)
   H2O + Maltotriosyltrehalose => Maltotriose + Trehalose  (cytosol)
   Genes: WP_071506105.1

98. Maltooligosyltrehalose synthase (maltohexaose)
   Maltohexaose => Maltotetraosyltrehalose  (cytosol)
   Genes: WP_071506085.1

99. Maltooligosyltrehalose trehalohydrolase (maltotetraosyltrehalose)
   H2O + Maltotetraosyltrehalose => Maltotetraose + Trehalose  (cytosol)
   Genes: WP_071506105.1

100. Maltooligosyltrehalose synthase (maltoheptaose)
   Maltoheptaose => Maltopentaosyltrehalose  (cytosol)
   Genes: WP_071506085.1

101. Maltooligosyltrehalose trehalohydrolase (maltopentaosyltrehalose)
   H2O + Maltopentaosyltrehalose => Maltopentaose + Trehalose  (cytosol)
   Genes: WP_071506105.1

Subsystem: Alternate Carbon Metabolism